Galactose metabolism in Roseivivax lentus DSM 29430
Subsystem of EMBL GEMs Roseivivax lentus DSM 29430, a genome-scale metabolic model of Roseivivax lentus DSM 29430. It holds 3 reactions and 1 gene.
The model file names no subsystems; reactions are grouped by the subsystem or pathway that their identifiers have in BiGG, VMH, KEGG or MetaCyc, so a group may be only a fragment of its pathway.

reaction | equation | compartment | EC | gene rule | PMID
RAFGH: Raffinose galactohydrolase | H2O + Raffinose -> D-Galactose + Sucrose | cytosol | 3.2.1.22 | WP_076448140.1 | -
GLCAASE3: Beta-glucuronidase (tryptophanyl) | H2O + Tryptophanyl-beta-D-glucuronide -> D-Glucuronate + H+ + L-Tryptophan | cytosol | - | - | -
GLCURT: Glucuronosyltransferase (tryptophanyl) | L-Tryptophan + UDP-D-glucuronate <-> UDP + Tryptophanyl-beta-D-glucuronide | cytosol | - | - | -